A KEGG organism pathway
Organism: Paenibacillus crassostreae (Prokaryotes > Bacteria > Bacilli > Paenibacillus)
Projected from a reference pathway through KEGG orthologs, so not all of it need apply to this organism.
Only part of this genome's gene assignments is listed here.

[Genes]
* LPB68_01965: dihydrofolate reductase [K00287; EC 1.5.1.3]
* LPB68_02125: methionine synthase [K00548; EC 2.1.1.13]
* LPB68_01970: thymidylate synthase [K00560; EC 2.1.1.45]
* LPB68_13915: serine hydroxymethyltransferase [K00600; EC 2.1.2.1]
* LPB68_08705: 5-formyltetrahydrofolate cyclo-ligase [K01934; EC 6.3.3.2]

This pathway is Folate transport and metabolism - Paenibacillus crassostreae.
KEGG pathway pcx04981
Class: Organismal Systems > Digestive system
